Organism: Acer truncatum
Source: MapMan bin assignment (PLAZA 5.0)

Genes assigned to this bin (1):
- Atru.chr8.16

MapMan bin: Cell wall organisation > pectin > homogalacturonan > biosynthesis > GAUT1:GAUT7 galacturonosyltransferase heterodimer > component GAUT7
Identifier: 21.3.1.1.1.2
Parent bin: Cell wall organisation > pectin > homogalacturonan > biosynthesis > GAUT1:GAUT7 galacturonosyltransferase heterodimer
